MapMan bin: Vesicle trafficking > post-Golgi trafficking > vesicle tethering > RAB5-RAB7-dependent pathway
Species: Cucumis sativus L.
Database: MapMan bin assignment (PLAZA 5.0)
Identifier: 22.3.4.5
Parent bin: Vesicle trafficking > post-Golgi trafficking > vesicle tethering
Child terms with annotated genes: Vesicle trafficking > post-Golgi trafficking > vesicle tethering > RAB5-RAB7-dependent pathway > small GTPase (RAB5) (2); Vesicle trafficking > post-Golgi trafficking > vesicle tethering > RAB5-RAB7-dependent pathway > RAB5 nucleotide exchange factor (VPS9) (1); Vesicle trafficking > post-Golgi trafficking > vesicle tethering > RAB5-RAB7-dependent pathway > RAB5 canonical effector (EREX) (2); Vesicle trafficking > post-Golgi trafficking > vesicle tethering > RAB5-RAB7-dependent pathway > RAB5 plant-specific effector (PUF2) (1); Vesicle trafficking > post-Golgi trafficking > vesicle tethering > RAB5-RAB7-dependent pathway > MON1-CCZ1 RAB7 nucleotide exchange factor complex (2)

Vesicle trafficking > post-Golgi trafficking > vesicle tethering > RAB5-RAB7-dependent pathway > small GTPase (RAB5) (2):
CsaV3_1G046470 CsaV3_6G036650

Vesicle trafficking > post-Golgi trafficking > vesicle tethering > RAB5-RAB7-dependent pathway > RAB5 nucleotide exchange factor (VPS9) (1):
- CsaV3_2G011340

Vesicle trafficking > post-Golgi trafficking > vesicle tethering > RAB5-RAB7-dependent pathway > RAB5 canonical effector (EREX) (2):
- CsaV3_7G032310
- CsaV3_3G046310

Vesicle trafficking > post-Golgi trafficking > vesicle tethering > RAB5-RAB7-dependent pathway > RAB5 plant-specific effector (PUF2) (1):
CsaV3_5G014120

Vesicle trafficking > post-Golgi trafficking > vesicle tethering > RAB5-RAB7-dependent pathway > MON1-CCZ1 RAB7 nucleotide exchange factor complex (2):
CsaV3_1G014040 CsaV3_5G014540
